Peptidoglycan biosynthesis in Martinezella hainanensis

Class: Cell wall biogenesis. Proteins placed by automatic annotation (unreviewed entries).

Member: D-alanine--D-alanine ligase (EC 6.3.2.4). Genes: ddl (GA0061100_101374, A0A1C3TZU4), ddl (GA0061100_1011239, A0A1C3UC63)
  2 D-alanine + ATP = D-alanyl-D-alanine + ADP + phosphate + H(+) [RHEA:11224]
Member: UDP-N-acetylmuramate dehydrogenase (EC 1.3.1.98). Genes: murB (GA0061100_101377, A0A1C3TZX2)
  UDP-N-acetyl-alpha-D-muramate + NADP(+) = UDP-N-acetyl-3-O-(1-carboxyvinyl)-alpha-D-glucosamine + NADPH + H(+) [RHEA:12248]
Member: glutamate racemase (EC 5.1.1.3). Genes: murI (GA0061100_10178, A0A1C3TUU5)
  L-glutamate = D-glutamate [RHEA:12813]
Member: UDP-N-acetylmuramoyl-L-alanine--D-glutamate ligase (EC 6.3.2.9). Genes: murD (GA0061100_101381, A0A1C3U030)
  UDP-N-acetyl-alpha-D-muramoyl-L-alanine + D-glutamate + ATP = UDP-N-acetyl-alpha-D-muramoyl-L-alanyl-D-glutamate + ADP + phosphate + H(+) [RHEA:16429]
Member: UDP-N-acetylglucosamine 1-carboxyvinyltransferase (EC 2.5.1.7). Genes: murA (GA0061100_1011234, A0A1C3UCE4), murA (GA0061100_105227, A0A1C3VBW1), murA (GA0061100_11784, A0A1C3WF61)
  phosphoenolpyruvate + UDP-N-acetyl-alpha-D-glucosamine = UDP-N-acetyl-3-O-(1-carboxyvinyl)-alpha-D-glucosamine + phosphate [RHEA:18681]
Member: UDP-N-acetylmuramate--L-alanine ligase (EC 6.3.2.8). Genes: murC (GA0061100_101378, A0A1C3TZV1)
  UDP-N-acetyl-alpha-D-muramate + L-alanine + ATP = UDP-N-acetyl-alpha-D-muramoyl-L-alanine + ADP + phosphate + H(+) [RHEA:23372]
Member: UDP-N-acetylmuramoyl-L-alanyl-D-glutamate--2,6-diaminopimelate ligase (EC 6.3.2.13). Genes: murE (GA0061100_101384, A0A1C3U006)
  UDP-N-acetyl-alpha-D-muramoyl-L-alanyl-D-glutamate + meso-2,6-diaminopimelate + ATP = UDP-N-acetyl-alpha-D-muramoyl-L-alanyl-gamma-D-glutamyl-meso-2,6-diaminopimelate + ADP + phosphate + H(+) [RHEA:23676]
Member: peptidoglycan glycosyltransferase (EC 2.4.99.28). Genes: GA0061100_102134 (A0A1C3UG21), GA0061100_102494 (A0A1C3UKQ2), mtgA (GA0061100_104209, A0A1C3V333), GA0061100_11673 (A0A1C3WDW6), GA0061100_11791 (A0A1C3WFF0)
  [GlcNAc-(1->4)-Mur2Ac(oyl-L-Ala-gamma-D-Glu-L-Lys-D-Ala-D-Ala)](n)-di-trans,octa-cis-undecaprenyl diphosphate + beta-D-GlcNAc-(1->4)-Mur2Ac(oyl-L-Ala-gamma-D-Glu-L-Lys-D-Ala-D-Ala)-di-trans,octa-cis-undecaprenyl diphosphate = [GlcNAc-(1->4)-Mur2Ac(oyl-L-Ala-gamma-D-Glu-L-Lys-D-Ala-D-Ala)](n+1)-di-trans,octa-cis-undecaprenyl diphosphate + di-trans,octa-cis-undecaprenyl diphosphate + H(+) [RHEA:23708]
Member: UDP-N-acetylmuramoyl-tripeptide--D-alanyl-D-alanine ligase (EC 6.3.2.10). Genes: murF (GA0061100_101383, A0A1C3TZY4)
  D-alanyl-D-alanine + UDP-N-acetyl-alpha-D-muramoyl-L-alanyl-gamma-D-glutamyl-meso-2,6-diaminopimelate + ATP = UDP-N-acetyl-alpha-D-muramoyl-L-alanyl-gamma-D-glutamyl-meso-2,6-diaminopimeloyl-D-alanyl-D-alanine + ADP + phosphate + H(+) [RHEA:28374]
Member: phospho-N-acetylmuramoyl-pentapeptide-transferase (EC 2.7.8.13). Genes: mraY (GA0061100_101382, A0A1C3TZZ9)
  UDP-N-acetyl-alpha-D-muramoyl-L-alanyl-gamma-D-glutamyl-meso-2,6-diaminopimeloyl-D-alanyl-D-alanine + di-trans,octa-cis-undecaprenyl phosphate = di-trans,octa-cis-undecaprenyl diphospho-N-acetyl-alpha-D-muramoyl-L-alanyl-D-glutamyl-meso-2,6-diaminopimeloyl-D-alanyl-D-alanine + UMP [RHEA:28386]
Member: undecaprenyldiphospho-muramoylpentapeptide beta-N-acetylglucosaminyltransferase (EC 2.4.1.227). Genes: murG (GA0061100_101379, A0A1C3TZT9)
  di-trans,octa-cis-undecaprenyl diphospho-N-acetyl-alpha-D-muramoyl-L-alanyl-D-glutamyl-meso-2,6-diaminopimeloyl-D-alanyl-D-alanine + UDP-N-acetyl-alpha-D-glucosamine = di-trans,octa-cis-undecaprenyl diphospho-[N-acetyl-alpha-D-glucosaminyl-(1->4)]-N-acetyl-alpha-D-muramoyl-L-alanyl-D-glutamyl-meso-2,6-diaminopimeloyl-D-alanyl-D-alanine + UDP + H(+) [RHEA:31227]
Other members. Genes: GA0061100_101139 (A0A1C3TVX6), GA0061100_101213 (A0A1C3TX46), GA0061100_101414 (A0A1C3U0N8), GA0061100_10266 (A0A1C3UFH0), GA0061100_10267 (A0A1C3UFM6), GA0061100_102339 (A0A1C3UIL4), GA0061100_102446 (A0A1C3UK03), GA0061100_103318 (A0A1C3UVJ5), GA0061100_103603 (A0A1C3UZ00), GA0061100_1045 (A0A1C3V0H2), GA0061100_104530 (A0A1C3V7G2), murJ (GA0061100_108224, A0A1C3VW54), GA0061100_109186 (A0A1C3VZ88), GA0061100_109187 (A0A1C3VZD3), GA0061100_11982 (A0A1C3WHK4)
